Organism: Mahella australiensis 50-1 BON, genome GCF_000213255.1 (Clostridia); 10 of 46 orthologous groups of one pathway present.

- Cas3, CRISPR-Cas type I system-associated endonuclease/helicase Cas3 (COG1203): MAHAU_RS10995 (WP_013781802.1, 815 aa)
- Cas2, CRISPR/Cas system-associated endoribonuclease Cas2 (COG1343): MAHAU_RS10975 (WP_013781799.1, 87 aa)
- Cas4, CRISPR/Cas system-associated exonuclease Cas4, RecB family (COG1468): MAHAU_RS10985 (WP_013781801.1, 166 aa)
- Cas1, CRISPR-Cas system-associated integrase Cas1 (COG1518): MAHAU_RS10980 (WP_013781800.1, 331 aa)
- Cas6, CRISPR/Cas system endoribonuclease Cas6, RAMP superfamily (COG1583): MAHAU_RS11015 (WP_013781806.1, 256 aa)
- Cas5, CRISPR/Cas system-associated protein Cas5, RAMP superfamily (COG1688): MAHAU_RS11000 (WP_013781803.1, 255 aa)
- Csa3, CRISPR-associated protein Csa3, CARF domain (COG3415): MAHAU_RS00650 (WP_013779793.1, 445 aa), MAHAU_RS03710 (WP_216086256.1, 380 aa), MAHAU_RS07315 (WP_216086260.1, 380 aa), MAHAU_RS14565 (WP_216086248.1, 380 aa)
- Cas7, CRISPR-Cas system type I effector complex subunit Cas7,  RAMP superfamily (COG3649): MAHAU_RS11005 (WP_013781804.1, 305 aa)
- Cas6a, CRISPR/Cas system endoribonuclease Cas6, RAMP superfamily (COG5551): MAHAU_RS12625 (WP_013782110.1, 229 aa)
- Cas8b1, CRISPR-Cas system type I-B effector complex large subunit Cas8b1 (COG5938): MAHAU_RS11010 (WP_013781805.1, 655 aa)
Not found in this genome: Csm5 (COG1332), Cmr4 (COG1336), Csm3 (COG1337), Cas10 (COG1353), Cmr1 (COG1367), Csm2 (COG1421), Csx1 (COG1517), Csm4 (COG1567), Cmr6 (COG1604), Cmr3 (COG1769), Cas7 (COG1857), Cas3 (COG2254), Cmr5 (COG3337), Cas9 (COG3513), Csm6 (COG4006), Cas4 (COG4343), Cas10d (COG5930), Cas12a (COG5931), Cas3f (COG5932), Cas5f (COG5933), Cas6e (COG5934), Cas6f (COG5935), Cas7f (COG5936), Cas8a4 (COG5937), Cas8b2 (COG5939), Cas8b3 (COG5940), Cas8c (COG5941), Cas8e (COG5942), Cas8f (COG5943), Cas8g1 (COG5944), Csb1gr7 (COG5945), Csb5gr5 (COG5946), Csc1gr5 (COG5947), Csc2gr7 (COG5948), Cse2gr11 (COG5949), Csx10gr5 (COG5950)

Pathway or system: CRISPR-Cas system.
